Pathway: Folate transport and metabolism - Dolosigranulum pigrum
KEGG pathway dpm04981
Organism: Dolosigranulum pigrum (Prokaryotes > Bacteria > Bacilli > Dolosigranulum)
Derived from the reference map by orthology, which does not show that the pathway is active here.
Class: Organismal Systems > Digestive system

[Genes]
- FNV33_00535: 5-formyltetrahydrofolate cyclo-ligase [K01934; EC 6.3.3.2]
- FNV33_04505: dihydrofolate reductase [K00287; EC 1.5.1.3]
- FNV33_05730: serine hydroxymethyltransferase [K00600; EC 2.1.2.1]
- FNV33_04500: thymidylate synthase [K00560; EC 2.1.1.45]
